One subsystem of Path2Models BMID000000141455, a genome-scale metabolic model of Apis mellifera: 1 reaction and 1 gene.
The model assigns no subsystems; reactions are grouped by the KEGG pathway of their KEGG reaction, so a group may be only a fragment of its pathway. Arrows are two-way because the pipeline did not curate directions.

1. delta2-isopentenyl-diphosphate:tRNA isopentenyltransferase, EC 2.5.1.75, 2.5.1.8
   Dimethylallyl diphosphate + polynucleotide <-> diphosphate(3-) + tRNA containing 6-isopentenyladenosine  (intracellular)
   Genes: LOC724336

Subsystem: Zeatin biosynthesis